L-histidine biosynthesis in Halocalculus aciditolerans

Class: Amino-acid biosynthesis. Proteins placed by automatic annotation (unreviewed entries).

Sub-pathway: L-histidine from 5-phospho-alpha-D-ribose 1-diphosphate
Step 1 of 9: ATP phosphoribosyltransferase (EC 2.4.2.17). Genes: hisG (GCM10009039_00420, A0A830F1H9)
  1-(5-phospho-beta-D-ribosyl)-ATP + diphosphate = 5-phospho-alpha-D-ribose 1-diphosphate + ATP [RHEA:18473]
Step 2 of 9: phosphoribosyl-ATP diphosphatase (EC 3.6.1.31). Genes: hisE (GCM10009039_28750, A0A830FM08)
  1-(5-phospho-beta-D-ribosyl)-ATP + H2O = 1-(5-phospho-beta-D-ribosyl)-5'-AMP + diphosphate + H(+) [RHEA:22828]
Step 3 of 9: phosphoribosyl-AMP cyclohydrolase (EC 3.5.4.19). Genes: hisI (GCM10009039_02940, A0A830F7E0)
  1-(5-phospho-beta-D-ribosyl)-5'-AMP + H2O = 1-(5-phospho-beta-D-ribosyl)-5-[(5-phospho-beta-D-ribosylamino)methylideneamino]imidazole-4-carboxamide [RHEA:20049]
Step 4 of 9: 1-(5-phosphoribosyl)-5-[(5-phosphoribosylamino)methylideneamino]imidazole-4-carboxamide isomerase (EC 5.3.1.16). Genes: hisA (GCM10009039_02890, A0A830EZM4)
  1-(5-phospho-beta-D-ribosyl)-5-[(5-phospho-beta-D-ribosylamino)methylideneamino]imidazole-4-carboxamide = 5-[(5-phospho-1-deoxy-D-ribulos-1-ylimino)methylamino]-1-(5-phospho-beta-D-ribosyl)imidazole-4-carboxamide [RHEA:15469]
Step 5 of 9: imidazole glycerol-phosphate synthase (EC 4.3.2.10). Genes: hisF (GCM10009039_14040, A0A830FAZ0)
  5-[(5-phospho-1-deoxy-D-ribulos-1-ylimino)methylamino]-1-(5-phospho-beta-D-ribosyl)imidazole-4-carboxamide + L-glutamine = D-erythro-1-(imidazol-4-yl)glycerol 3-phosphate + 5-amino-1-(5-phospho-beta-D-ribosyl)imidazole-4-carboxamide + L-glutamate + H(+) [RHEA:24793]
Step 5 of 9: imidazole glycerol-phosphate synthase (EC 4.3.2.10); glutaminase (EC 3.5.1.2). Genes: hisH (GCM10009039_04410, A0A830F848)
  5-[(5-phospho-1-deoxy-D-ribulos-1-ylimino)methylamino]-1-(5-phospho-beta-D-ribosyl)imidazole-4-carboxamide + L-glutamine = D-erythro-1-(imidazol-4-yl)glycerol 3-phosphate + 5-amino-1-(5-phospho-beta-D-ribosyl)imidazole-4-carboxamide + L-glutamate + H(+) [RHEA:24793]
  L-glutamine + H2O = L-glutamate + NH4(+) [RHEA:15889]
Step 6 of 9: imidazoleglycerol-phosphate dehydratase (EC 4.2.1.19). Genes: hisB (GCM10009039_02880, A0A830F077)
  D-erythro-1-(imidazol-4-yl)glycerol 3-phosphate = 3-(imidazol-4-yl)-2-oxopropyl phosphate + H2O [RHEA:11040]
Step 7 of 9: histidinol-phosphate transaminase (EC 2.6.1.9). Genes: hisC (GCM10009039_15940, A0A830FBH3)
  L-histidinol phosphate + 2-oxoglutarate = 3-(imidazol-4-yl)-2-oxopropyl phosphate + L-glutamate [RHEA:23744]
Step 9 of 9: histidinol dehydrogenase (EC 1.1.1.23). Genes: hisD (GCM10009039_08870, A0A830FGD4)
  L-histidinol + 2 NAD(+) + H2O = L-histidine + 2 NADH + 3 H(+) [RHEA:20641]
